Transport, extracellular in Rouxiella chamberiensis 130333
Subsystem of EMBL GEMs Rouxiella chamberiensis 130333, a genome-scale metabolic model of Rouxiella chamberiensis 130333. It holds 49 reactions and 37 genes.
The model file names no subsystems; reactions are grouped by the subsystem or pathway that their identifiers have in BiGG, VMH, KEGG or MetaCyc, so a group may be only a fragment of its pathway.

1. Acetaldehyde reversible transport (ACALDt)
   Acetaldehyde [extracellular space] <=> Acetaldehyde [cytosol]
   Genes: none (spontaneous)

2. N-acetyl-D-mannosamine transport via PTS (ACMANApts)
   Phosphoenolpyruvate [cytosol] + N-Acetyl-D-mannosamine [extracellular space] => N-Acetyl-D-mannosamine 6-phosphate [cytosol] + Pyruvate [cytosol]
   Genes: WP_003038086.1 and WP_045046516.1 and WP_045046517.1 and WP_045046518.1 and WP_045047524.1

3. Pyruvate transport in via proton symport (PYRt2)
   H+ [extracellular space] + Pyruvate [extracellular space] <=> H+ [cytosol] + Pyruvate [cytosol]
   Genes: WP_045049809.1

4. N-acetylneuraminate proton symport (ACNAMt2)
   N-Acetylneuraminate [extracellular space] + H+ [extracellular space] => N-Acetylneuraminate [cytosol] + H+ [cytosol]
   Genes: WP_045048283.1

5. Adenine transport in via proton symport (ADEt2)
   Adenine [extracellular space] + H+ [extracellular space] => Adenine [cytosol] + H+ [cytosol]
   Genes: WP_045049680.1

6. 2 oxoglutarate reversible transport via symport (AKGt2r)
   2-Oxoglutarate [extracellular space] + H+ [extracellular space] <=> 2-Oxoglutarate [cytosol] + H+ [cytosol]
   Genes: WP_045045919.1 or WP_045047193.1

7. L alanine reversible transport via proton symport (ALAt2r)
   L-Alanine [extracellular space] + H+ [extracellular space] <=> L-Alanine [cytosol] + H+ [cytosol]
   Genes: WP_045046421.1 or WP_045048439.1

8. ARGtiDF (ARGt5r)
   L-Arginine [extracellular space] <=> L-Arginine [cytosol]
   Genes: WP_045046928.1

9. Aspartate transport via proton symport (2 H) (ASPt2_2)
   L-Aspartate [extracellular space] + 2 H+ [extracellular space] => L-Aspartate [cytosol] + 2 H+ [cytosol]
   Genes: WP_045048756.1

10. L-asparate transport via proton symport (3 H) (ASPt2_3)
   L-Aspartate [extracellular space] + 3 H+ [extracellular space] => L-Aspartate [cytosol] + 3 H+ [cytosol]
   Genes: WP_045048957.1

11. Benzoate transport (diffusion) (BZt)
   Benzoate [extracellular space] <=> Benzoate [cytosol]
   Genes: none (spontaneous)

12. Choline transport via proton symport (CHLt2)
   Choline [extracellular space] + H+ [extracellular space] <=> Choline [cytosol] + H+ [cytosol]
   Genes: WP_045046304.1

13. CO2 transporter via diffusion (CO2t)
   CO2 [extracellular space] <=> CO2 [cytosol]
   Genes: none (spontaneous)

14. Deoxyadenosine transport in via proton symport (DADNt2)
   Deoxyadenosine [extracellular space] + H+ [extracellular space] => Deoxyadenosine [cytosol] + H+ [cytosol]
   Genes: WP_045047506.1

15. Deoxycytidine transport in via proton symport (DCYTt2)
   Deoxycytidine [extracellular space] + H+ [extracellular space] => Deoxycytidine [cytosol] + H+ [cytosol]
   Genes: WP_045047506.1

16. Deoxyuridine transport in via proton symport (DURIt2)
   Deoxyuridine [extracellular space] + H+ [extracellular space] => Deoxyuridine [cytosol] + H+ [cytosol]
   Genes: WP_045047506.1

17. Formate transport via diffusion (FORt)
   Formate [extracellular space] <=> Formate [cytosol]
   Genes: WP_045046356.1

18. Fructose transport via PEP:Pyr PTS (f6p generating) (FRUpts2)
   Phosphoenolpyruvate [cytosol] + D-Fructose [extracellular space] => D-Fructose 6-phosphate [cytosol] + Pyruvate [cytosol]
   Genes: WP_003038086.1 and WP_045046516.1 and WP_045046517.1 and WP_045046518.1 and WP_045047524.1

19. Fumarate transport via proton symport (2 H) (FUMt2_2)
   Fumarate [extracellular space] + 2 H+ [extracellular space] => Fumarate [cytosol] + 2 H+ [cytosol]
   Genes: WP_045048756.1

20. Fumarate transport via proton symport (3 H) (FUMt2_3)
   Fumarate [extracellular space] + 3 H+ [extracellular space] => Fumarate [cytosol] + 3 H+ [cytosol]
   Genes: WP_045048957.1

21. D-glucose transport in via proton symport (GLCt2)
   D-Glucose [extracellular space] + H+ [extracellular space] => D-Glucose [cytosol] + H+ [cytosol]
   Genes: WP_045047834.1 or WP_045049201.1

22. Glyceraldehyde facilitated diffusion (GLYALDt)
   D-Glyceraldehyde [extracellular space] <=> D-Glyceraldehyde [cytosol]
   Genes: WP_045049629.1

23. Glycerol transport via channel (GLYCt)
   Glycerol [cytosol] <=> Glycerol [extracellular space]
   Genes: WP_045049629.1

24. Glycine reversible transport via proton symport (GLYt2r)
   Glycine [extracellular space] + H+ [extracellular space] <=> Glycine [cytosol] + H+ [cytosol]
   Genes: WP_045046421.1 or WP_045046818.1 or WP_045048439.1

25. Guanine reversible transport via proton symport (GUAt2r)
   Guanine [extracellular space] + H+ [extracellular space] => Guanine [cytosol] + H+ [cytosol]
   Genes: WP_045049680.1

26. H2O transport via diffusion (H2Ot)
   H2O [extracellular space] <=> H2O [cytosol]
   Genes: none (spontaneous)

27. H2St
   Hydrogen sulfide [extracellular space] <=> Hydrogen sulfide [cytosol]
   Genes: none (spontaneous)

28. Potassium reversible transport  via proton symport (Kt2r)
   H+ [extracellular space] + Potassium [extracellular space] => H+ [cytosol] + Potassium [cytosol]
   Genes: WP_045046955.1 or WP_045049717.1

29. Lactose transport via proton symport (LCTSt)
   H+ [extracellular space] + Lactose [extracellular space] <=> H+ [cytosol] + Lactose [cytosol]
   Genes: WP_045049589.1

30. L lactate reversible transport via proton symport (L_LACt2r)
   H+ [extracellular space] + L-Lactate [extracellular space] <=> H+ [cytosol] + L-Lactate [cytosol]
   Genes: WP_045049809.1

31. L lysine reversible transport via proton symport (LYSt2r)
   H+ [extracellular space] + L-Lysine [extracellular space] => H+ [cytosol] + L-Lysine [cytosol]
   Genes: WP_045047251.1

32. LYStiDF (LYSt5r)
   L-Lysine [extracellular space] <=> L-Lysine [cytosol]
   Genes: WP_045046928.1

33. Malate transport via proton symport (2 H) (MALt2_2)
   2 H+ [extracellular space] + L-Malate [extracellular space] => 2 H+ [cytosol] + L-Malate [cytosol]
   Genes: WP_045048756.1

34. Malate transport via proton symport (3 H) (MALt2_3)
   3 H+ [extracellular space] + L-Malate [extracellular space] => 3 H+ [cytosol] + L-Malate [cytosol]
   Genes: WP_045048957.1

35. Sodium proton antiporter  HNA is 11 (NAt3_1)
   Sodium [cytosol] + H+ [extracellular space] => H+ [cytosol] + Sodium [extracellular space]
   Genes: WP_045046412.1 or WP_045047997.1 or WP_045048300.1

36. Ammonia reversible transport (NH4t)
   Ammonium [extracellular space] <=> Ammonium [cytosol]
   Genes: WP_045046073.1 (can also be spontaneous)

37. O2 transport  diffusion (O2t)
   O2 [extracellular space] <=> O2 [cytosol]
   Genes: none (spontaneous)

38. Phosphate reversible transport via symport (PIt2r)
   H+ [extracellular space] + Phosphate [extracellular space] <=> H+ [cytosol] + Phosphate [cytosol]
   Genes: WP_045048719.1

39. Pantothenate sodium symporter (PNTOt4)
   Sodium [extracellular space] + (R)-Pantothenate [extracellular space] <=> Sodium [cytosol] + (R)-Pantothenate [cytosol]
   Genes: WP_045048308.1

40. L proline reversible transport via proton symport (PROt2r)
   H+ [extracellular space] + L-Proline [extracellular space] <=> H+ [cytosol] + L-Proline [cytosol]
   Genes: WP_045047595.1

41. Na+/Proline-L symporter (PROt4)
   Sodium [extracellular space] + L-Proline [extracellular space] => Sodium [cytosol] + L-Proline [cytosol]
   Genes: WP_045048004.1

42. Putrescine transport in via proton symport, reversible (PTRCt2)
   H+ [extracellular space] + Putrescine [extracellular space] => H+ [cytosol] + Putrescine [cytosol]
   Genes: WP_045046752.1

43. Putrescine/ornithine antiporter (PTRCORNt7)
   Ornithine [cytosol] + Putrescine [extracellular space] <=> Putrescine [cytosol] + Ornithine [extracellular space]
   Genes: WP_045046752.1 or WP_045048324.1

44. Ornithine transport via diffusion (ORNt)
   Ornithine [extracellular space] <=> Ornithine [cytosol]
   Genes: WP_045046928.1

45. Spermidine transport out via proton antiport (SPMDt3)
   Spermidine [cytosol] + H+ [extracellular space] => H+ [cytosol] + Spermidine [extracellular space]
   Genes: WP_045046253.1

46. Succinate transport via proton symport (2 H) (SUCCt2_2)
   2 H+ [extracellular space] + Succinate [extracellular space] => 2 H+ [cytosol] + Succinate [cytosol]
   Genes: WP_045048756.1

47. Succintate transport via proton symport (3 H) (SUCCt2_3)
   3 H+ [extracellular space] + Succinate [extracellular space] => 3 H+ [cytosol] + Succinate [cytosol]
   Genes: WP_045048957.1

48. Urea transport via facilitate diffusion (UREAt)
   Urea [extracellular space] <=> Urea [cytosol]
   Genes: WP_045049629.1

49. Uridine transport in via proton symport (URIt2)
   H+ [extracellular space] + Uridine [extracellular space] => H+ [cytosol] + Uridine [cytosol]
   Genes: WP_045047506.1

Genes: WP_003038086.1, WP_045046516.1, WP_045046517.1, WP_045046518.1, WP_045047524.1, WP_045048283.1, WP_045049680.1, WP_045045919.1, WP_045047193.1, WP_045046421.1, WP_045048439.1, WP_045046928.1, WP_045048756.1, WP_045048957.1, WP_045046304.1, WP_045047506.1, WP_045046356.1, WP_045047834.1, WP_045049201.1, WP_045049629.1, WP_045046818.1, WP_045046955.1, WP_045049717.1, WP_045049589.1, WP_045049809.1, WP_045047251.1, WP_045046412.1, WP_045047997.1, WP_045048300.1, WP_045046073.1, WP_045048719.1, WP_045048308.1, WP_045047595.1, WP_045048004.1, WP_045046752.1, WP_045048324.1, WP_045046253.1